D-Amino acid metabolism - Methanobacterium congolense
KEGG pathway mcub00470
Organism: Methanobacterium congolense (Prokaryotes > Archaea > Methanobacteriota > Methanobacterium)
The steps and any description are KEGG's general ones. This genome's genes are matched to them by orthology.
Class: Metabolism > Metabolism of other amino acids

[Reactions]
- D-Glutamine => D-Glutamate. D-Glutamine + H2O <=> D-Glutamate + Ammonia (R01579, EC 3.5.1.2). Catalysed by phosphoribosylformylglycinamidine synthase subunit PurQ / glutaminase: purQ (MCBB_0507).
- D-Glutamate => UDP-N-acetylmuramoyl-L-alanyl-D-glutamate. ATP + UDP-N-acetylmuramoyl-L-alanine + D-Glutamate <=> ADP + Orthophosphate + UDP-N-acetylmuramoyl-L-alanyl-D-glutamate (R02783, EC 6.3.2.9). Catalysed by UDP-N-acetylmuramoylalanine--D-glutamate ligase: MCBB_0396.
- LL-2,6-Diaminoheptanedioate <=> meso-2,6-Diaminoheptanedioate (R02735, EC 5.1.1.7). Catalysed by diaminopimelate epimerase: dapF (MCBB_2320).
- meso-2,6-Diaminoheptanedioate => L-Lysine. meso-2,6-Diaminoheptanedioate <=> L-Lysine + CO2 (R00451, EC 4.1.1.20). Catalysed by diaminopimelate decarboxylase: lysA (MCBB_2319).
